# Protein biosynthesis > translation initiation > Pre-Initiation Complex (PIC) module > eIF2 Met-tRNA binding factor activity > eIF2 Met-tRNA binding factor complex > eIF2-alpha component activity > component eIF2-alpha

Organism: Manihot esculenta
Source: MapMan bin assignment (MapMan store resource 540)

Genes assigned to this bin (2):
- LOC110611859 (eukaryotic translation initiation factor 2 subunit alpha homolog)
- manes.15g099100

Identifier: 17.3.1.2.1.1.1
Parent bin: Protein biosynthesis > translation initiation > Pre-Initiation Complex (PIC) module > eIF2 Met-tRNA binding factor activity > eIF2 Met-tRNA binding factor complex > eIF2-alpha component activity
